Methane metabolism in halophilic archaeon DL31
Subsystem of KBase model GCF_000224475.1, a genome-scale metabolic model of halophilic archaeon DL31. It holds 4 reactions and 4 genes.
The model file names no subsystems; reactions are grouped by the subsystem or pathway that their identifiers have in BiGG, VMH, KEGG or MetaCyc, so a group may be only a fragment of its pathway.

1. D-Fructose-1,6-bisphosphate 1-phosphohydrolase, EC 3.1.3.11
   H2O + D-fructose-1,6-bisphosphate → Phosphate + D-fructose-6-phosphate  (cytosol)
   Genes: HALAR_RS00160

2. D-fructose-1,6-bisphosphate D-glyceraldehyde-3-phosphate-lyase (glycerone-phosphate-forming), EC 4.1.2.13
   D-fructose-1,6-bisphosphate ⇌ Glycerone-phosphate + Glyceraldehyde3-phosphate  (cytosol)
   Genes: HALAR_RS00165

3. 5,10-Methylenetetrahydromethanopterin:coenzyme-F420 oxidoreductase, EC 1.5.98.2, 1.5.99.11
   Reduced coenzyme F420 + 5,10-Methylenetetrahydromethanopterin ⇌ Coenzyme F420 + 5-Methyl-H4MPT  (cytosol)
   Genes: HALAR_RS05080

4. 5,10-Methenyltetrahydromethanopterin 10-hydrolase (decyclizing), EC 3.5.4.27
   H2O + 5,10-Methenyltetrahydromethanopterin ⇌ H+ + 5-Formyl-H4MPT  (cytosol)
   Genes: HALAR_RS02260

Genes: HALAR_RS00160, HALAR_RS00165, HALAR_RS05080, HALAR_RS02260